Menaquinone biosynthesis in Sodaliphilus pleomorphus Oil-RF-744-WCA-WT-10

Genome GCF_009676955.1 (Bacteroidota); 8 of 12 orthologous groups present.

- MenF, Isochorismate synthase (COG1169; EC 5.4.4.2): GF423_RS02670 (WP_154326922.1, 342 aa)
- MenD, 2-succinyl-5-enolpyruvyl-6-hydroxy-3-cyclohexene-1-carboxylate synthase (COG1165; EC 2.2.1.9): GF423_RS02675 (WP_154326923.1, 553 aa)
- MenH, 2-succinyl-6-hydroxy-2,4-cyclohexadiene-1-carboxylate synthase (COG0596; EC 4.2.99.20): GF423_RS13410 (WP_154328830.1, 293 aa)
- MenE/FadK, O-succinylbenzoic acid-CoA ligase (COG0318; EC 6.2.1.26): GF423_RS02690 (WP_154326926.1, 322 aa)
- MenB, 1,4-dihydroxy-2-naphthoyl-CoA synthase (COG0447; EC 4.1.3.36): GF423_RS02680 (WP_154326924.1, 275 aa)
- FadM, 1,4-dihydroxy-2-naphthoyl-CoA hydrolase (COG0824; EC 3.1.2.28): GF423_RS00705 (WP_241004960.1, 136 aa), GF423_RS06575 (WP_154327600.1, 157 aa), GF423_RS11720 (WP_154328532.1, 146 aa)
- MenA, 1,4-dihydroxy-2-naphthoate polyprenyltransferase (COG1575; EC 2.5.1.74): GF423_RS08140 (WP_206113179.1, 304 aa)
- MtnN, Futalosine hydrolase (COG0775; EC 3.2.2.26): GF423_RS00745 (WP_154326544.1, 225 aa)
Not found in this genome: MenC (COG1441), MqnA (COG1427), Add (COG1816), MqnD (COG2107)
